Organism: Brassica rapa
Source: MapMan bin assignment (PLAZA 5.0)

Genes assigned to this bin (25):
BraA08t35267Z BraA04t18448Z BraA06t23995Z BraA03t14787Z BraA07t30925Z BraA01t01213Z BraA03t11583Z BraA01t02772Z BraA03t11228Z BraA07t30980Z BraA09t37315Z BraA01t03170Z BraA10t43216Z BraA07t30927Z BraA02t08676Z BraA04t18525Z BraA01t02800Z BraA01t03158Z BraA04t17564Z BraA01t01796Z BraA09t40962Z BraA01t01797Z BraA08t35272Z BraA06t23997Z BraA09t41681Z

MapMan bin: Protein modification > phosphorylation > TKL protein kinase superfamily > G-Lectin protein kinase families > protein kinase (SD-1)
Identifier: 18.4.1.24.1
Parent bin: Protein modification > phosphorylation > TKL protein kinase superfamily > G-Lectin protein kinase families
